Organism: Secale cereale
Source: MapMan bin assignment (PLAZA 5.0)

Genes assigned to this bin (10):
GWHGASIY006863, GWHGASIY008480, GWHGASIY009641, GWHGASIY009649, GWHGASIY014544, GWHGASIY027775, GWHGASIY029782, GWHGASIY030961, GWHGASIY030962, GWHGASIY033992

MapMan bin: RNA biosynthesis > transcriptional regulation > NIN-like  transcription factor superfamily > transcription factor (NLP)
Identifier: 15.5.6.2
Parent bin: RNA biosynthesis > transcriptional regulation > NIN-like  transcription factor superfamily
